# Arginine biosynthesis - Veillonella orientalis
KEGG pathway vor00220
Organism: Veillonella orientalis (Prokaryotes > Bacteria > other Bacillota > Veillonella)
The steps and any description are KEGG's general ones. This genome's genes are matched to them by orthology.
Class: Metabolism > Amino acid metabolism

## Arginine biosynthesis, ornithine => arginine (module M00844, complete in this genome)
1. Carbamoyl phosphate + L-Ornithine => L-Citrulline. Carbamoyl phosphate + L-Ornithine <=> Orthophosphate + L-Citrulline (R01398, EC 2.1.3.3). Catalysed by ornithine carbamoyltransferase: arcB (VEIS_05050).
2. L-Citrulline + L-Aspartate => N-(L-Arginino)succinate. ATP + L-Citrulline + L-Aspartate <=> AMP + Diphosphate + N-(L-Arginino)succinate (R01954, EC 6.3.4.5). Catalysed by argininosuccinate synthase: argG (VEIS_15530).
3. N-(L-Arginino)succinate => L-Arginine + Fumarate. N-(L-Arginino)succinate <=> Fumarate + L-Arginine (R01086, EC 4.3.2.1). Catalysed by argininosuccinate lyase: argH (VEIS_15520).

## Arginine biosynthesis, glutamate => acetylcitrulline => arginine (module M00845, partly present)
1. L-Glutamate => N-Acetyl-L-glutamate. Reaction R00259. No gene is listed for this step.
2. N-Acetyl-L-glutamate => N-Acetyl-L-glutamate 5-phosphate. ATP + N-Acetyl-L-glutamate <=> ADP + N-Acetyl-L-glutamate 5-phosphate (R02649, EC 2.7.2.8). Catalysed by acetylglutamate kinase: argB (VEIS_05070).
3. N-Acetyl-L-glutamate 5-phosphate => N-Acetyl-L-glutamate 5-semialdehyde. N-Acetyl-L-glutamate 5-semialdehyde + Orthophosphate + NADP+ <=> N-Acetyl-L-glutamate 5-phosphate + NADPH + H+ (R03443, EC 1.2.1.38). Catalysed by N-acetyl-gamma-glutamyl-phosphate reductase: argC (VEIS_05060).
4. N-Acetyl-L-glutamate 5-semialdehyde => N-Acetylornithine. N-Acetylornithine + 2-Oxoglutarate <=> N-Acetyl-L-glutamate 5-semialdehyde + L-Glutamate (R02283, EC 2.6.1.11). Catalysed by acetylornithine/N-succinyldiaminopimelate aminotransferase: argM (VEIS_05080).
5. N-Acetylornithine + Carbamoyl phosphate => N-Acetyl-L-citrulline. Reaction R07245. No gene is listed for this step.
6. N-Acetyl-L-citrulline => L-Citrulline. Reaction R09107. No gene is listed for this step.
7. L-Citrulline + L-Aspartate => N-(L-Arginino)succinate. Reaction R01954 (argG), as in step 2 of module M00844.
8. N-(L-Arginino)succinate => L-Arginine + Fumarate. Reaction R01086 (argH), as in step 3 of module M00844.

## Ornithine-ammonia cycle (module M00978, partly present)
1. Ammonia => L-Glutamine. ATP + L-Glutamate + Ammonia <=> ADP + Orthophosphate + L-Glutamine (R00253, EC 6.3.1.2). Catalysed by glutamine synthetase: glnA (VEIS_06380).
2. L-Glutamine => Carbamoyl phosphate. 2 ATP + L-Glutamine + HCO3- + H2O <=> 2 ADP + Orthophosphate + L-Glutamate + Carbamoyl phosphate (R00575, EC 6.3.5.5). Catalysed by carbamoyl-phosphate synthase large subunit: carB (VEIS_12580); carbamoyl-phosphate synthase small subunit: carA (VEIS_12590).
3. Carbamoyl phosphate => L-Citrulline. Reaction R01398 (arcB), as in step 1 of module M00844.
4. L-Citrulline => N-(L-Arginino)succinate. Reaction R01954 (argG), as in step 2 of module M00844.
5. N-(L-Arginino)succinate => L-Arginine. Reaction R01086 (argH), as in step 3 of module M00844.
6. L-Arginine => CO2 + Ammonia. Reaction R13308. No gene is listed for this step.

## Further reactions
- L-Glutamate <=> Ammonia. L-Glutamate + NAD+ + H2O <=> 2-Oxoglutarate + Ammonia + NADH + H+ (R00243, EC 1.4.1.3). Catalysed by glutamate dehydrogenase (NAD(P)+): gdhA (VEIS_15350).
- Ammonia <=> Carbamoyl phosphate. ATP + Ammonia + HCO3- <=> ADP + Carbamoyl phosphate + H2O (R00150, EC 2.7.2.2). Catalysed by carbamate kinase: yqeA (VEIS_10290).
- L-Glutamate <=> Ammonia. L-Glutamate + NADP+ + H2O <=> 2-Oxoglutarate + Ammonia + NADPH + H+ (R00248, EC 1.4.1.3). Catalysed by glutamate dehydrogenase (NAD(P)+): gdhA.
- L-Glutamine => Ammonia. L-Glutamine + H2O <=> L-Glutamate + Ammonia (R00256, EC 6.3.5.5). Catalysed by carbamoyl-phosphate synthase large subunit: carB; carbamoyl-phosphate synthase small subunit: carA.
- 2-Oxoglutarate => L-Glutamate. L-Aspartate + 2-Oxoglutarate <=> Oxaloacetate + L-Glutamate (R00355, EC 2.6.1.1). Catalysed by aspartate aminotransferase: VEIS_00570.

## Modules complete in this genome
- Arginine biosynthesis, ornithine => arginine (M00844)
